MapMan bin: External stimuli response > virus > tobamovirus multiplication > replication host factor (TOM1)
Species: Physcomitrium patens
Database: MapMan bin assignment (MapMan store resource 542)
Identifier: 26.11.2.1
Parent bin: External stimuli response > virus > tobamovirus multiplication

Genes assigned to this bin (3):
- pp3c1_42710v3.1
- pp3c1_42740v3.1
- pp3c2_8490v3.1
